Ribosome - Periweissella cryptocerci
KEGG pathway wei03010
Organism: Periweissella cryptocerci (Prokaryotes > Bacteria > Bacilli > Periweissella)
Projected from a reference pathway through KEGG orthologs, so not all of it need apply to this organism.
Only part of this genome's gene assignments is listed here.
Class: Genetic Information Processing > Translation

Genes:
* EQG49_04740: 50S ribosomal protein L1 [K02863]
* rplK (EQG49_04745): large subunit ribosomal protein L11 [K02867]
* rplM (EQG49_05555): large subunit ribosomal protein L13 [K02871]
* rplN (EQG49_05865): large subunit ribosomal protein L14 [K02874]
* rplP (EQG49_05880): large subunit ribosomal protein L16 [K02878]
* rplT (EQG49_09960): large subunit ribosomal protein L20 [K02887]
* rplU (EQG49_01995): large subunit ribosomal protein L21 [K02888]
* EQG49_05860: 50S ribosomal protein L24 [K02895]
* rpmD (EQG49_05825): large subunit ribosomal protein L30 [K02907]
* EQG49_08210: type B 50S ribosomal protein L31 [K02909]
* rpmG (EQG49_01675): large subunit ribosomal protein L33 [K02913]
* rpmG (EQG49_02160): large subunit ribosomal protein L33 [K02913]
* rpmG (EQG49_04765): large subunit ribosomal protein L33 [K02913]
* rpmI (EQG49_09955): large subunit ribosomal protein L35 [K02916]
* rpmJ (EQG49_05800): large subunit ribosomal protein L36 [K02919]
* rplD (EQG49_05910): large subunit ribosomal protein L4 [K02926]
* rplE (EQG49_05855): large subunit ribosomal protein L5 [K02931]
* EQG49_05840: 50S ribosomal protein L6 [K02933]
* rpsA (EQG49_12980): small subunit ribosomal protein S1 [K02945]
* rpsJ (EQG49_05920): small subunit ribosomal protein S10 [K02946]
* rpsK (EQG49_05790): small subunit ribosomal protein S11 [K02948]
* rpsM (EQG49_05795): small subunit ribosomal protein S13 [K02952]
* rpsO (EQG49_11365): small subunit ribosomal protein S15 [K02956]
* rpsP (EQG49_11535): small subunit ribosomal protein S16 [K02959]
* rpsQ (EQG49_05870): small subunit ribosomal protein S17 [K02961]
* rpsR (EQG49_07125): small subunit ribosomal protein S18 [K02963]
* rpsS (EQG49_05895): small subunit ribosomal protein S19 [K02965]
* rpsB (EQG49_02065): small subunit ribosomal protein S2 [K02967]
* rpsC (EQG49_05885): small subunit ribosomal protein S3 [K02982]
* rpsD (EQG49_03765): small subunit ribosomal protein S4 [K02986]
* rpsG (EQG49_05965): small subunit ribosomal protein S7 [K02992]
* rpsH (EQG49_05845): small subunit ribosomal protein S8 [K02994]
* rpsI (EQG49_05550): small subunit ribosomal protein S9 [K02996]
